Glycerol degradation via glycerol kinase pathway in Tessaracoccus antarcticus

Class: Polyol metabolism. Proteins placed by automatic annotation (unreviewed entries).

Sub-pathway: sn-glycerol 3-phosphate from glycerol
Step 1 of 1: glycerol kinase (EC 2.7.1.30). Genes: glpK (EAX62_01745, A0A3M0G8U7)
  glycerol + ATP = sn-glycerol 3-phosphate + ADP + H(+) [RHEA:21644]
